Protein translocation > endoplasmic reticulum > co-translational insertion system > SRP (signal recognition particle) complex > component SRP72
Saccharum spontaneum, MapMan bin assignment (PLAZA 5.0)

Identifier: 23.3.1.1.2
Parent bin: Protein translocation > endoplasmic reticulum > co-translational insertion system > SRP (signal recognition particle) complex

Genes assigned to this bin (3):
- Sspon.03G0001620-1A
- Sspon.03G0001620-3C
- Sspon.03G0001620-2B
